Flagellar assembly - Neoasaia chiangmaiensis
KEGG pathway nch02040
Organism: Neoasaia chiangmaiensis (Prokaryotes > Bacteria > Alphaproteobacteria > Neoasaia)
The steps and any description are KEGG's general ones. This genome's genes are matched to them by orthology.
Class: Cellular Processes > Cell motility

Genes
A0U93_09935: flagellar hook-basal body protein FliE [K02408]
A0U93_14515: hypothetical protein [K02409]
fliI (A0U93_04905): flagellar protein export ATPase FliI [K02412; EC 7.4.2.8]
A0U93_04900: hypothetical protein [K02413]
A0U93_14190: hypothetical protein [K02415]
A0U93_14195: hypothetical protein [K02416]
A0U93_09950: hypothetical protein [K02418]
A0U93_09955: flagellar biosynthetic protein FliP [K02419]
A0U93_09930: flagellar biosynthesis protein FliQ [K02420]
A0U93_09925: flagellar biosynthesis protein FliR [K02421]
A0U93_09920: hypothetical protein [K02401]
A0U93_10600: hypothetical protein [K02386]
A0U93_09945: flagellar biosynthesis protein FlgB [K02387]
A0U93_09940: flagellar basal body rod protein FlgC [K02388]
A0U93_08830: flagellar biosynthesis protein FlgE [K02390]
A0U93_10610: flagellar biosynthesis protein FlgF [K02391]
flgG (A0U93_10605): flagellar basal-body rod protein FlgG [K02392]
A0U93_10595: flagellar basal body L-ring protein [K02393]
flgI (A0U93_14925): flagellar biosynthesis protein FlgA [K02394]
A0U93_14930: hypothetical protein [K02395]
A0U93_08835: flagellar hook-associated protein FlgK [K02396]
A0U93_08840: flagellar biosynthesis protein FlgL [K02397]
A0U93_13370: hypothetical protein [K02406]
A0U93_04330: flagellar motor stator protein MotA [K02556]
A0U93_04335: hypothetical protein [K02557]
A0U93_05230: RNA polymerase sigma factor RpoD [K03086]
A0U93_10990: hypothetical protein [K03092]
